Organism: Fusarium globosum. Proteins placed by automatic annotation (unreviewed entries).

Member: glycogen(starch) synthase (EC 2.4.1.11). Genes: FGLOB1_11677 (A0A8H5XT71)
  [(1->4)-alpha-D-glucosyl](n) + UDP-alpha-D-glucose = [(1->4)-alpha-D-glucosyl](n+1) + UDP + H(+) [RHEA:18549]
Other members. Genes: FGLOB1_3481 (A0A8H6DGX2)

Pathway: glycogen biosynthesis (glycan biosynthesis) in Fusarium globosum.
